Ectoine biosynthesis in Hahella chejuensis KCTC 2396

Class: Amine and polyamine biosynthesis. Proteins placed by automatic annotation (unreviewed entries).

Sub-pathway: L-ectoine from L-aspartate 4-semialdehyde
Step 1 of 3: diaminobutyrate--2-oxoglutarate transaminase (EC 2.6.1.76). Genes: gabT (HCH_01509, Q2SLV7)
  L-2,4-diaminobutanoate + 2-oxoglutarate = L-aspartate 4-semialdehyde + L-glutamate [RHEA:11160]
Step 2 of 3: diaminobutyrate acetyltransferase (EC 2.3.1.178). Genes: ectA (HCH_01510, Q2SLV6)
  L-2,4-diaminobutanoate + acetyl-CoA = (2S)-4-acetamido-2-aminobutanoate + CoA + H(+) [RHEA:16901]
